Pyrimidine synthesis in Cetobacterium somerae ATCC BAA 47401
Subsystem of AGORA2 Cetobacterium somerae ATCC BAA 47401, a genome-scale metabolic model of Cetobacterium somerae ATCC BAA 47401, version 2.01. It holds 24 reactions and 21 genes.

1. Carbamoyl-Phosphate Synthase (Glutamine-Hydrolysing), EC 6.3.5.5
   2 ATP + L-glutamine + Water + Bicarbonate -> 2 ADP + Carbamoyl phosphate + L-glutamate + 2 proton + hydrogenphosphate  (cytosol)
   Genes: g.209858.CDS.2846
   Rhea 18636; KEGG R00575; MetaNetX MNXR96485

2. aspartate carbamoyltransferase, EC 2.1.3.2
   L-aspartate + Carbamoyl phosphate -> N-Carbamoyl-L-aspartate + proton + hydrogenphosphate  (cytosol)
   Genes: g.209858.CDS.2574
   Rhea 20016; KEGG R01397; MetaNetX MNXR96080

3. Dihydroorotase, EC 3.5.2.3
   (S)-dihydroorotate + Water <-> N-Carbamoyl-L-aspartate + proton  (cytosol)
   Genes: g.209858.CDS.2025 or g.209858.CDS.705
   Rhea 24299; KEGG R01993; MetaNetX MNXR97428

4. CTP Synthase (Glutamine), EC 6.3.4.2
   ATP + L-glutamine + Water + UTP -> ADP + CTP + L-glutamate + 2 proton + hydrogenphosphate  (cytosol)
   Genes: g.209858.CDS.2846 or g.209858.CDS.2098
   Rhea 26429; KEGG R00573; MetaNetX MNXR96945

5. dihydoorotic acid dehydrogenase (quinone8), EC 1.3.5.2
   (S)-dihydroorotate + Ubiquinone-8 -> Orotate + Ubiquinol-8  (cytosol)
   Genes: (g.209858.CDS.2491 or g.209858.CDS.2244) and g.209858.CDS.2073
   MetaNetX MNXR68704

6. Orotidine-5-phosphate pyrophosphate phosphoribosyltransferase, EC 2.4.2.10
   Orotate + 5-Phospho-alpha-D-ribose 1-diphosphate -> Orotidine 5-phosphate + Diphosphate  (cytosol)
   Genes: g.209858.CDS.2544 or g.209858.CDS.1202
   MetaNetX MNXR69599

7. Orotidine-5-Phosphate Decarboxylase, EC 4.1.1.23
   proton + Orotidine 5-phosphate -> Carbon dioxide + UMP  (cytosol)
   Genes: g.209858.CDS.2717
   Rhea 11599; KEGG R00965; MetaNetX MNXR102190

8. dihydroorotic acid (menaquinone-8), EC 1.3.5.2
   (S)-dihydroorotate + Menaquinone 8 -> Menaquinol 8 + Orotate  (cytosol)
   Genes: g.209858.CDS.2073 and (g.209858.CDS.2244 or g.209858.CDS.2491)
   MetaNetX MNXR26702

9. thymidine kinase GTPThymidine, EC 2.7.1.21
   GTP + Thymidine -> dTMP + GDP + proton  (cytosol)

10. Uridine Kinase (ATP:Uridine), EC 2.7.1.213, 2.7.1.48
   ATP + Uridine -> ADP + proton + UMP  (cytosol)
   Genes: g.209858.CDS.1057 or g.209858.CDS.1163
   KEGG R00964; MetaNetX MNXR105162

11. cytidine kinase (dCTP:Cytidine), EC 2.7.1.48
   Cytidine + dCTP -> CMP + dCDP + proton  (cytosol)
   Genes: g.209858.CDS.1057
   MetaNetX MNXR73903

12. cytidine kinase (dUTP:Cytidine), EC 2.7.1.48
   Cytidine + dUTP -> CMP + dUDP + proton  (cytosol)
   Genes: g.209858.CDS.1057
   MetaNetX MNXR73904

13. cytidine kinase (dATP:Cytidine), EC 2.7.1.48
   Cytidine + dATP -> CMP + dADP + proton  (cytosol)
   Genes: g.209858.CDS.1057
   MetaNetX MNXR59265

14. cytidine kinase (dGTP:Cytidine), EC 2.7.1.48
   Cytidine + dGTP -> CMP + dGDP + proton  (cytosol)
   Genes: g.209858.CDS.1057
   MetaNetX MNXR73843

15. cytidine kinase (dTTP:Cytidine), EC 2.7.1.48
   Cytidine + dTTP -> CMP + dTDP + proton  (cytosol)
   Genes: g.209858.CDS.1057
   MetaNetX MNXR73844

16. uridine kinase (GTP:Uridine), EC 2.7.1.48
   GTP + Uridine -> GDP + proton + UMP  (cytosol)
   Genes: g.209858.CDS.1057 or g.209858.CDS.1163
   KEGG R00968; MetaNetX MNXR105163

17. uridine kinase (ITP:Uridine), EC 2.7.1.48
   ITP(3-) + Uridine -> proton + IDP(3-) + UMP  (cytosol)
   Genes: g.209858.CDS.1057 or g.209858.CDS.1163
   KEGG R00970; MetaNetX MNXR105164

18. uridine kinase (UTP:Uridine), EC 2.7.1.48
   Uridine + UTP -> proton + UDP + UMP  (cytosol)
   Genes: g.209858.CDS.1057
   MetaNetX MNXR73712

19. uridine kinase (dCTP:Uridine), EC 2.7.1.48
   dCTP + Uridine -> dCDP + proton + UMP  (cytosol)
   Genes: g.209858.CDS.1057
   MetaNetX MNXR73895

20. uridine kinase (dUTP:Uridine), EC 2.7.1.48
   dUTP + Uridine -> dUDP + proton + UMP  (cytosol)
   Genes: g.209858.CDS.1057
   MetaNetX MNXR73896

21. uridine kinase (dATP:Uridine), EC 2.7.1.48
   dATP + Uridine -> dADP + proton + UMP  (cytosol)
   Genes: g.209858.CDS.1057
   MetaNetX MNXR59266

22. uridine kinase (dGTP:Uridine), EC 2.7.1.48
   dGTP + Uridine -> dGDP + proton + UMP  (cytosol)
   Genes: g.209858.CDS.1057
   MetaNetX MNXR73814

23. uridine kinase (dTTP:Uridine), EC 2.7.1.48
   dTTP + Uridine -> dTDP + proton + UMP  (cytosol)
   Genes: g.209858.CDS.1057
   MetaNetX MNXR73845

24. yUMP synthetase, EC 4.2.1.70
   alpha-D-Ribose 5-phosphate + uracil <-> Water + Pseudouridine 5-phosphate  (cytosol)
   Genes: (g.209858.CDS.2377 and g.209858.CDS.2685) or ((g.209858.CDS.2597 or g.209858.CDS.2334) and unknown gene and (g.209858.CDS.1822 or g.209858.CDS.1161 or g.209858.CDS.763) and unknown genes and g.209858.CDS.1055)
   MetaNetX MNXR70083